A KEGG organism pathway
Organism: Rhodococcus aetherivorans (Prokaryotes > Bacteria > Actinomycetota > Rhodococcus)
Genes are placed on KEGG's reference pathway by orthology. The organism may not use every step.

## Reaction sequence 1 (genes listed for only part of it)
Step 1: trans-Cinnamate => cis-3-(3-Carboxyethenyl)-3,5-cyclohexadiene-1,2-diol. trans-Cinnamate + Oxygen + NADH + H+ <=> cis-3-(3-Carboxyethenyl)-3,5-cyclohexadiene-1,2-diol + NAD+ (R06783, EC 1.14.12.19). Catalysed by 3-phenylpropionate/trans-cinnamate dioxygenase ferredoxin reductase component: AAT18_02390, AAT18_08815, AAT18_09350, AAT18_10875, AAT18_22460, AAT18_24605; 3-phenylpropionate/trans-cinnamate dioxygenase subunit alpha: AAT18_09365; 3-phenylpropionate/trans-cinnamate dioxygenase ferredoxin component: AAT18_02380, AAT18_09375.
Step 2: cis-3-(3-Carboxyethenyl)-3,5-cyclohexadiene-1,2-diol => trans-2,3-Dihydroxycinnamate. Reaction R06785. No gene is listed for this step.
Step 3: From the substrate of step 1: trans-Cinnamate => trans-3-Hydroxycinnamate. Reaction R06781. No gene is listed for this step.
Step 4: trans-3-Hydroxycinnamate => trans-2,3-Dihydroxycinnamate. trans-3-Hydroxycinnamate + Oxygen + NADH + H+ <=> trans-2,3-Dihydroxycinnamate + H2O + NAD+ (R06787, EC 1.14.13.127). Catalysed by 3-(3-hydroxy-phenyl)propionate hydroxylase: AAT18_08960, AAT18_09330, AAT18_24150, AAT18_26405.
Step 5: trans-2,3-Dihydroxycinnamate => 2-Hydroxy-6-ketononatrienedioate. trans-2,3-Dihydroxycinnamate + Oxygen <=> 2-Hydroxy-6-ketononatrienedioate (R06788, EC 1.13.11.16). Catalysed by 2,3-dihydroxyphenylpropionate 1,2-dioxygenase: mhpB (AAT18_09070).
Step 6: 2-Hydroxy-6-ketononatrienedioate => 2-Hydroxy-2,4-pentadienoate. 2-Hydroxy-6-ketononatrienedioate + H2O <=> 2-Hydroxy-2,4-pentadienoate + Fumarate (R06789, EC 3.7.1.14). Catalysed by 2-hydroxy-6-oxonona-2,4-dienedioate hydrolase: AAT18_09065.
Step 7: 2-Hydroxy-2,4-pentadienoate => 4-Hydroxy-2-oxopentanoate. 2-Hydroxy-2,4-pentadienoate + H2O <=> 4-Hydroxy-2-oxopentanoate (R02601, EC 4.2.1.80). Catalysed by 2-keto-4-pentenoate hydratase: AAT18_03890, AAT18_08100, AAT18_09210, AAT18_09395, AAT18_22080.
Step 8: 4-Hydroxy-2-oxopentanoate => Acetaldehyde. Acetaldehyde + Pyruvate <=> 4-Hydroxy-2-oxopentanoate (R00750, EC 4.1.3.39). Catalysed by 4-hydroxy 2-oxovalerate aldolase: AAT18_03900, AAT18_08165, AAT18_09385, AAT18_22070.
Step 9: Acetaldehyde <=> Acetyl-CoA. Acetaldehyde + CoA + NAD+ <=> Acetyl-CoA + NADH + H+ (R00228, EC 1.2.1.10). Catalysed by acetaldehyde dehydrogenase: AAT18_03895, AAT18_08170, AAT18_09390, AAT18_22075.

## Further reactions
2-(1,2-Epoxy-1,2-dihydrophenyl)acetyl-CoA <=> 2-Oxepin-2(3H)-ylideneacetyl-CoA (R09837, EC 5.3.3.18). Catalysed by 2-(1,2-epoxy-1,2-dihydrophenyl)acetyl-CoA isomerase: AAT18_02135, AAT18_05445, AAT18_11210.
3-Oxo-5,6-dehydrosuberyl-CoA => 5-Carboxy-2-pentenoyl-CoA. 3-Oxo-5,6-dehydrosuberyl-CoA + CoA <=> 5-Carboxy-2-pentenoyl-CoA + Acetyl-CoA (R09839, EC 2.3.1.223). Catalysed by 2-(1,2-epoxy-1,2-dihydrophenyl)acetyl-CoA isomerase: AAT18_02135, AAT18_05445, AAT18_11210.
5-Carboxy-2-pentenoyl-CoA => (3S)-3-Hydroxyadipyl-CoA. 5-Carboxy-2-pentenoyl-CoA + H2O <=> (3S)-3-Hydroxyadipyl-CoA (R06942, EC 4.2.1.17). Catalysed by enoyl-CoA hydratase: AAT18_10050, AAT18_16540.
(3S)-3-Hydroxyadipyl-CoA => 3-Oxoadipyl-CoA. (3S)-3-Hydroxyadipyl-CoA + NAD+ <=> 3-Oxoadipyl-CoA + NADH + H+ (R06941, EC 1.1.1.157). Catalysed by 3-hydroxybutyryl-CoA dehydrogenase: AAT18_06465, AAT18_19760, AAT18_23320, AAT18_23775.
3-(2,3-Dihydroxyphenyl)propanoate => 2-Hydroxy-6-oxonona-2,4-diene-1,9-dioate. 3-(2,3-Dihydroxyphenyl)propanoate + Oxygen <=> 2-Hydroxy-6-oxonona-2,4-diene-1,9-dioate (R04376, EC 1.13.11.16). Catalysed by 2,3-dihydroxyphenylpropionate 1,2-dioxygenase: mhpB.
2-Hydroxy-6-oxonona-2,4-diene-1,9-dioate => Succinate + 2-Hydroxy-2,4-pentadienoate. 2-Hydroxy-2,4-pentadienoate + Succinate <=> 2-Hydroxy-6-oxonona-2,4-diene-1,9-dioate + H2O (R02603, EC 3.7.1.14). Catalysed by 2-hydroxy-6-oxonona-2,4-dienedioate hydrolase: AAT18_09065.
3-(3-Hydroxyphenyl)propanoic acid => 3-(2,3-Dihydroxyphenyl)propanoate. 3-(3-Hydroxyphenyl)propanoic acid + Oxygen + NADH + H+ <=> 3-(2,3-Dihydroxyphenyl)propanoate + H2O + NAD+ (R06786, EC 1.14.13.127). Catalysed by 3-(3-hydroxy-phenyl)propionate hydroxylase: AAT18_08960, AAT18_09330, AAT18_24150, AAT18_26405.
Phenylpropanoate => cis-3-(Carboxy-ethyl)-3,5-cyclo-hexadiene-1,2-diol. Phenylpropanoate + Oxygen + NADH + H+ <=> cis-3-(Carboxy-ethyl)-3,5-cyclo-hexadiene-1,2-diol + NAD+ (R06782, EC 1.14.12.19). Catalysed by 3-phenylpropionate/trans-cinnamate dioxygenase ferredoxin reductase component: AAT18_02390, AAT18_08815, AAT18_09350, AAT18_10875, AAT18_22460, AAT18_24605; 3-phenylpropionate/trans-cinnamate dioxygenase subunit alpha: AAT18_09365; 3-phenylpropionate/trans-cinnamate dioxygenase ferredoxin component: AAT18_02380, AAT18_09375.
Phenylpyruvate <=> L-Phenylalanine. L-Phenylalanine + 2-Oxoglutarate <=> Phenylpyruvate + L-Glutamate (R00694, EC 2.6.1.9). Catalysed by histidinol-phosphate aminotransferase: AAT18_01700, AAT18_14970.
D-Phenylalanine => Phenylpyruvate. D-Phenylalanine + H2O + Quinone <=> Phenylpyruvate + Ammonia + Hydroquinone (R01374, EC 1.4.5.1). Catalysed by D-amino-acid dehydrogenase: AAT18_19955.
Phenylpyruvate => 2-Hydroxyphenylacetate. Phenylpyruvate + Oxygen <=> 2-Hydroxyphenylacetate + CO2 (R01372, EC 1.13.11.27). Catalysed by 4-hydroxyphenylpyruvate dioxygenase: AAT18_24040.
Phenylacetaldehyde <=> Phenylacetic acid. Phenylacetaldehyde + NAD+ + H2O <=> Phenylacetic acid + NADH + H+ (R02536, EC 1.2.1.39). Catalysed by phenylacetaldehyde dehydrogenase: AAT18_18380.
2-Phenylacetamide => Phenylacetic acid. 2-Phenylacetamide + H2O <=> Phenylacetic acid + Ammonia (R02540, EC 3.5.1.4). Catalysed by amidase: AAT18_02315, AAT18_02715, AAT18_07630, AAT18_16035, AAT18_16505.
L-Phenylalanine => 2-Phenylacetamide. L-Phenylalanine + Oxygen <=> 2-Phenylacetamide + CO2 (R00698, EC 1.11.1.21). Catalysed by catalase-peroxidase: AAT18_26585.
Phenethylamine <=> Phenylacetaldehyde. Phenethylamine + Oxygen + H2O <=> Phenylacetaldehyde + Ammonia + Hydrogen peroxide (R02613, EC 1.4.3.21). Catalysed by primary-amine oxidase: AAT18_02345.
Phenylethyl alcohol <=> Phenylacetaldehyde. Phenylethyl alcohol + NAD+ <=> Phenylacetaldehyde + NADH + H+ (R02611, EC 1.1.1.90). Catalysed by aryl-alcohol dehydrogenase: AAT18_02520.

This pathway is Phenylalanine metabolism - Rhodococcus aetherivorans.
KEGG pathway rav00360
Class: Metabolism > Amino acid metabolism

## Modules complete in this genome
Trans-cinnamate degradation, trans-cinnamate => acetyl-CoA (M00545)
